Organism: Nostoc punctiforme PCC 73102. Proteins placed by automatic annotation (unreviewed entries).

Sub-pathway: coproporphyrinogen-III from 5-aminolevulinate
Step 1 of 4: porphobilinogen synthase (EC 4.2.1.24). Genes: Npun_F3848 (B2J575)
  2 5-aminolevulinate = porphobilinogen + 2 H2O + H(+) [RHEA:24064]
Step 2 of 4: hydroxymethylbilane synthase (EC 2.5.1.61). Genes: hemC (Npun_F3798, B2J470)
  4 porphobilinogen + H2O = hydroxymethylbilane + 4 NH4(+) [RHEA:13185]

Sub-pathway: protoporphyrinogen-IX from coproporphyrinogen-III (AdoMet route)
Step 1 of 1: coproporphyrinogen dehydrogenase (EC 1.3.98.3). Genes: Npun_R4584 (B2IWT8)
  coproporphyrinogen III + 2 S-adenosyl-L-methionine = protoporphyrinogen IX + 2 5'-deoxyadenosine + 2 L-methionine + 2 CO2 [RHEA:15425]

Sub-pathway: protoporphyrinogen-IX from coproporphyrinogen-III (O2 route)
Step 1 of 1: coproporphyrinogen oxidase (EC 1.3.3.3). Genes: hemF (Npun_F5168, B2J350)
  coproporphyrinogen III + O2 + 2 H(+) = protoporphyrinogen IX + 2 CO2 + 2 H2O [RHEA:18257]

Sub-pathway: protoporphyrin-IX from protoporphyrinogen-IX
Step 1 of 1. Genes: Npun_F5245 (B2J3C1)
  protoporphyrinogen IX + 3 A = protoporphyrin IX + 3 AH2 [RHEA:62000]

Pathway: protoporphyrin-IX biosynthesis (porphyrin-containing compound metabolism) in Nostoc punctiforme PCC 73102.
